One subsystem of EMBL GEMs Acetobacter pasteurianus subsp ascendens LMG 1590, a genome-scale metabolic model of Acetobacter pasteurianus subsp ascendens LMG 1590: 6 reactions and 5 genes.
The model file names no subsystems; reactions are grouped by the subsystem or pathway that their identifiers have in BiGG, VMH, KEGG or MetaCyc, so a group may be only a fragment of its pathway.

1. Lysine oxygenase, EC 1.13.12.2
   L-Lysine + O2 => CO2 + H+ + H2O + 5-Aminopentanamide  (cytosol)
   Genes: WP_070323255.1

2. APENTAMAH, EC 3.5.1.30
   H2O + 5-Aminopentanamide => 5-Aminopentanoate + Ammonia  (cytosol)

3. 5-aminopentanoate:2-oxoglutarate aminotransferase, EC 2.6.1.48
   2-Oxoglutarate + 5-Aminopentanoate <=> L-Glutamate + 5-Oxopentanoate  (cytosol)
   Genes: WP_019088137.1

4. Glutarate-semialdehyde:NAD+ oxidoreductase, EC 1.2.1.20
   H2O + NAD+ + 5-Oxopentanoate => 2 H+ + NADH + Glutarate  (cytosol)
   Genes: WP_070323655.1 or WP_070324233.1 or WP_082246741.1

5. Glutaryl-CoA synthetase, EC 6.2.1.6
   ATP + CoA + Glutarate => ADP + Phosphate + Glutaryl-CoA  (cytosol)

6. Glutaryl-CoA dehydrogenase (citosol), EC 1.3.99.7
   FAD + H+ + Glutaryl-CoA => Crotonoyl-CoA + CO2 + FADH2  (cytosol)

Subsystem: Lysine metabolism